AGORA2 Paraclostridium bifermentans MHMC 14: Galactose metabolism
Organism: Paraclostridium bifermentans MHMC 14
6 reactions and 9 genes.
Reactions are grouped by the subsystem they have in other AGORA2 strains.

reaction | equation | compartment | EC | gene rule | PMID
Galactokinase | ATP + D-Galactose => ADP + D-galactopyranose 1-phosphate + H+ | cytoplasm | 2.7.1.6 | Paraclostridium_bifermentans_MHMC_14__.RAST.CDS.3394 | -
Galactose-1-Phosphate Uridylyltransferase | D-galactopyranose 1-phosphate + H+ + UTP <=> Diphosphate + UDP-D-galactose(2-) | cytoplasm | 2.7.7.10, 2.7.7.64 | Paraclostridium_bifermentans_MHMC_14__.RAST.CDS.2428 or Paraclostridium_bifermentans_MHMC_14__.RAST.CDS.3395 | -
UDPglucose 4-Epimerase | UDPglucose <=> UDP-D-galactose(2-) | cytoplasm | 5.1.3.2 | Paraclostridium_bifermentans_MHMC_14__.RAST.CDS.2345 or Paraclostridium_bifermentans_MHMC_14__.RAST.CDS.2334 | -
UDPglucose-Hexose-1-Phosphate Uridylyltransferase | D-galactopyranose 1-phosphate + UDPglucose <=> D-Glucose 1-phosphate + UDP-D-galactose(2-) | cytoplasm | 2.7.7.12 | - | -
UTP-Glucose-1-Phosphate Uridylyltransferase | D-Glucose 1-phosphate + H+ + UTP <=> Diphosphate + UDPglucose | cytoplasm | 2.7.7.9 | Paraclostridium_bifermentans_MHMC_14__.RAST.CDS.2333 or Paraclostridium_bifermentans_MHMC_14__.RAST.CDS.2350 or Paraclostridium_bifermentans_MHMC_14__.RAST.CDS.2037 | -
Tagatose-bisphosphate aldolase | D-Tagatose 1,6-biphosphate <=> Dihydroxyacetone phosphate + Glyceraldehyde 3-phosphate | cytoplasm | 4.1.2.40 | Paraclostridium_bifermentans_MHMC_14__.RAST.CDS.1744 | -